A KEGG organism pathway
Organism: Bacillus aerius (Prokaryotes > Bacteria > Bacilli > Bacillus)
Projected from a reference pathway through KEGG orthologs, so not all of it need apply to this organism.

[Genes]
* RE735_03115: MraY family glycosyltransferase [K02851; EC 2.7.8.33, 2.7.8.35]
* RE735_14150: serine acetyltransferase [K00640; EC 2.3.1.30]
* cysE (RE735_18485): serine O-acetyltransferase [K00640; EC 2.3.1.30]

This pathway is Exopolysaccharide biosynthesis - Bacillus aerius.
KEGG pathway baei00543
Class: Metabolism > Glycan biosynthesis and metabolism
